EMBL GEMs Zunongwangia atlantica 22II14 10F7: Membrane Lipid Metabolism
Organism: Zunongwangia atlantica 22II14 10F7
41 reactions and 25 genes.
The model file names no subsystems; reactions are grouped by the subsystem or pathway that their identifiers have in BiGG, VMH, KEGG or MetaCyc, so a group may be only a fragment of its pathway.

reaction | equation | compartment | EC | gene rule | PMID
ACACT5r: Acetyl-CoA C-acyltransferase (decanoyl-CoA) (r) | 3-Oxododecanoyl-CoA + CoA -> Acetyl-CoA + Decanoyl-CoA (n-C10:0CoA) | cytosol | 2.3.1.9 | WP_084841604.1 | -
ACACT1r: Acetyl-CoA C-acetyltransferase | 2 Acetyl-CoA <-> Acetoacetyl-CoA + CoA | cytosol | 2.3.1.9 | WP_084840755.1 or WP_084841604.1 | -
HACD1: 3-hydroxyacyl-CoA dehydrogenase (acetoacetyl-CoA) | Acetoacetyl-CoA + H+ + NADH <-> (S)-3-Hydroxybutanoyl-CoA + NAD+ | cytosol | 1.1.1.35 | WP_084839824.1 | -
ECOAH1: 3-hydroxyacyl-CoA dehydratase (3-hydroxybutanoyl-CoA) | (S)-3-Hydroxybutanoyl-CoA <-> Crotonoyl-CoA + H2O | cytosol | 4.2.1.55 | WP_084841903.1 | -
ACOAD1f: Acyl-CoA dehydrogenase (butanoyl-CoA) | Butanoyl-CoA + FAD <-> Crotonoyl-CoA + FADH2 | cytosol | 1.3.99.3 | WP_084839959.1 or WP_084841255.1 | -
ACACT2r: Acetyl-CoA C-acyltransferase (butanoyl-CoA) (r) | Acetyl-CoA + Butanoyl-CoA <-> 3-Oxohexanoyl-CoA + CoA | cytosol | 2.3.1.9 | WP_084841604.1 | -
HACD2: 3-hydroxyacyl-CoA dehydrogenase (3-oxohexanoyl-CoA) | 3-Oxohexanoyl-CoA + H+ + NADH <-> (S)-3-Hydroxyhexanoyl-CoA + NAD+ | cytosol | 1.1.1.35 | WP_084839824.1 or WP_084841605.1 | -
ECOAH2: 3-hydroxyacyl-CoA dehydratase (3-hydroxyhexanoyl-CoA) | (S)-3-Hydroxyhexanoyl-CoA <-> H2O + Trans-Hex-2-enoyl-CoA | cytosol | 4.2.1.74 | WP_084841903.1 or WP_084842234.1 | -
ACOAD2f: Acyl-CoA dehydrogenase (hexanoyl-CoA) | FAD + Hexanoyl-CoA (n-C6:0CoA) <-> FADH2 + Trans-Hex-2-enoyl-CoA | cytosol | 1.3.99.3 | WP_084839959.1 or WP_084841255.1 | -
ACACT3r: Acetyl-CoA C-acyltransferase (hexanoyl-CoA) (r) | Acetyl-CoA + Hexanoyl-CoA (n-C6:0CoA) <-> 3-Oxooctanoyl-CoA + CoA | cytosol | 2.3.1.9 | WP_084841604.1 | -
HACD3: 3-hydroxyacyl-CoA dehydrogenase (3-oxooctanoyl-CoA) | 3-Oxooctanoyl-CoA + H+ + NADH <-> (S)-3-Hydroxyoctanoyl-CoA + NAD+ | cytosol | 1.1.1.35 | WP_084839824.1 or WP_084841605.1 | -
ECOAH3: 3-hydroxyacyl-CoA dehydratase (3-hydroxyoctanoyl-CoA) | (S)-3-Hydroxyoctanoyl-CoA <-> H2O + Trans-Oct-2-enoyl-CoA | cytosol | 4.2.1.74 | WP_084841903.1 or WP_084842234.1 | -
ACOAD3f: Acyl-CoA dehydrogenase (octanoyl-CoA) | FAD + Octanoyl-CoA (n-C8:0CoA) <-> FADH2 + Trans-Oct-2-enoyl-CoA | cytosol | 1.3.99.3 | WP_084841255.1 | -
ACACT4r: Acetyl-CoA C-acyltransferase (octanoyl-CoA) (r) | Acetyl-CoA + Octanoyl-CoA (n-C8:0CoA) <-> 3-Oxodecanoyl-CoA + CoA | cytosol | 2.3.1.9 | WP_084841604.1 | -
HACD4: 3-hydroxyacyl-CoA dehydrogenase (3-oxodecanoyl-CoA) | 3-Oxodecanoyl-CoA + H+ + NADH <-> (S)-3-Hydroxydecanoyl-CoA + NAD+ | cytosol | 1.1.1.35 | WP_084839824.1 or WP_084841605.1 | -
ECOAH4: 3-hydroxyacyl-CoA dehydratase (3-hydroxydecanoyl-CoA) | (S)-3-Hydroxydecanoyl-CoA <-> Trans-Dec-2-enoyl-CoA + H2O | cytosol | 4.2.1.74 | WP_084841903.1 or WP_084842234.1 | -
ACOAD4f: Acyl-CoA dehydrogenase (decanoyl-CoA) | Decanoyl-CoA (n-C10:0CoA) + FAD <-> Trans-Dec-2-enoyl-CoA + FADH2 | cytosol | 1.3.99.3 | WP_084841255.1 | -
ACACT6r: Acetyl-CoA C-acyltransferase (dodecanoyl-CoA) (r) | Acetyl-CoA + Dodecanoyl-CoA (n-C12:0CoA) <-> 3-Oxotetradecanoyl-CoA + CoA | cytosol | 2.3.1.9 | WP_084841604.1 | -
HACD6: 3-hydroxyacyl-CoA dehydrogenase (3-oxotetradecanoyl-CoA) | 3-Oxotetradecanoyl-CoA + H+ + NADH <-> (S)-3-Hydroxytetradecanoyl-CoA + NAD+ | cytosol | 1.1.1.35 | WP_084839824.1 or WP_084841605.1 | -
ECOAH6: 3-hydroxyacyl-CoA dehydratase (3-hydroxytetradecanoyl-CoA) | (S)-3-Hydroxytetradecanoyl-CoA <-> H2O + Trans-Tetradec-2-enoyl-CoA | cytosol | 4.2.1.74 | WP_084841903.1 or WP_084842234.1 | -
ACOAD6f: Acyl-CoA dehydrogenase (tetradecanoyl-CoA) | FAD + Tetradecanoyl-CoA (n-C14:0CoA) <-> FADH2 + Trans-Tetradec-2-enoyl-CoA | cytosol | 1.3.99.3 | WP_084841255.1 | -
CTECOAI6: 3-cis-2-trans-enoyl-CoA isomerase | Tetradecenoyl-CoA (n-C14:1CoA) <-> Trans-Tetradec-2-enoyl-CoA | cytosol | 5.3.3.8 | WP_084841903.1 | -
ACACT7r: Acetyl-CoA C-acyltransferase (tetradecanoyl-CoA) (r) | Acetyl-CoA + Tetradecanoyl-CoA (n-C14:0CoA) <-> 3-Oxohexadecanoyl-CoA + CoA | cytosol | 2.3.1.9 | WP_084841604.1 | -
HACD7: 3-hydroxyacyl-CoA dehydrogenase (3-oxohexadecanoyl-CoA) | 3-Oxohexadecanoyl-CoA + H+ + NADH <-> (S)-3-Hydroxyhexadecanoyl-CoA + NAD+ | cytosol | 1.1.1.35 | WP_084839824.1 or WP_084841605.1 | -
ECOAH7: 3-hydroxyacyl-CoA dehydratase (3-hydroxyhexadecanoyl-CoA) | (S)-3-Hydroxyhexadecanoyl-CoA <-> H2O + Trans-Hexadec-2-enoyl-CoA | cytosol | 4.2.1.74 | WP_084841903.1 or WP_084842234.1 | -
ACOAD7f: Acyl-CoA dehydrogenase (hexadecanoyl-CoA) | FAD + Palmitoyl-CoA (n-C16:0CoA) <-> FADH2 + Trans-Hexadec-2-enoyl-CoA | cytosol | 1.3.99.3 | WP_084841255.1 | -
CTECOAI7: 3-cis-2-trans-enoyl-CoA isomerase | Hexadecenoyl-CoA (n-C16:1CoA) <-> Trans-Hexadec-2-enoyl-CoA | cytosol | 5.3.3.8 | WP_084841903.1 | -
ACCOAC: Acetyl-CoA carboxylase | Acetyl-CoA + ATP + Bicarbonate -> ADP + H+ + Malonyl-CoA + Phosphate | cytosol | 6.4.1.2 | (WP_084841542.1 and WP_084841544.1) or (WP_084840897.1 and WP_084840928.1 and WP_084841543.1 and WP_084842265.1) or (WP_084840897.1 and WP_084840928.1 and WP_084842264.1 and WP_084842265.1) | -
MCOATA: Malonyl-CoA-ACP transacylase | Acyl carrier protein + Malonyl-CoA <-> CoA + Malonyl-[acyl-carrier protein] | cytosol | 2.3.1.86 | WP_084839677.1 | -
KAS14: Beta-ketoacyl-ACP synthase | Acetyl-ACP + H+ + Malonyl-[acyl-carrier protein] -> Acyl carrier protein + Acetoacetyl-ACP + CO2 | cytosol | 2.3.1.86 | WP_084840628.1 or WP_084840796.1 or WP_084842221.1 or WP_084842266.1 or (WP_084842221.1 and WP_084842266.1) | -
ACOATA: Acetyl-CoA ACP transacylase | Acyl carrier protein + Acetyl-CoA <-> Acetyl-ACP + CoA | cytosol | 2.3.1.86 | WP_084839995.1 or WP_084840628.1 or WP_084842221.1 or WP_084842266.1 or (WP_013069791.1 and WP_084839995.1) | -
KAS15: Beta-ketoacyl-ACP synthase (2) | Acetyl-CoA + H+ + Malonyl-[acyl-carrier protein] -> Acetoacetyl-ACP + CO2 + CoA | cytosol | 2.3.1.180 | WP_084839995.1 or WP_084840628.1 or WP_084842221.1 or WP_084842266.1 or (WP_084842221.1 and WP_084842266.1) | -
KAS16: 3-hydroxy-myristoyl-ACP synthesis | Dodecanoyl-ACP (n-C12:0ACP) + 2 H+ + Malonyl-[acyl-carrier protein] + NADPH -> (R)-3-Hydroxytetradecanoyl-[acyl-carrier protein] + Acyl carrier protein + CO2 + NADP+ | cytosol | - | (WP_084842221.1 and WP_084843053.1) or (WP_084840113.1 and WP_084842221.1 and WP_084842266.1) or (WP_084841268.1 and WP_084842221.1 and WP_084842266.1) or (WP_084842221.1 and WP_084842266.1 and WP_084843053.1) | -
MACPD: Malonyl-ACP decarboxylase | H+ + Malonyl-[acyl-carrier protein] -> Acetyl-ACP + CO2 | cytosol | 4.1.1.87 | WP_084840628.1 or WP_084842221.1 or WP_084842266.1 | -
ACOAD5f: Acyl-CoA dehydrogenase (dodecanoyl-CoA) | Dodecanoyl-CoA (n-C12:0CoA) + FAD -> Trans-Dodec-2-enoyl-CoA + FADH2 | cytosol | 1.3.99.3 | WP_084841255.1 | -
ECOAH5: 3-hydroxyacyl-CoA dehydratase (3-hydroxydodecanoyl-CoA) | (S)-3-Hydroxydodecanoyl-CoA <-> Trans-Dodec-2-enoyl-CoA + H2O | cytosol | 4.2.1.74 | WP_084841903.1 | -
ACOAD8f: Acyl-CoA dehydrogenase (octadecanoyl-CoA) | FAD + Stearoyl-CoA (n-C18:0CoA) <-> FADH2 + Trans-Octadec-2-enoyl-CoA | cytosol | - | WP_084841255.1 | -
CTECOAI8: 3-cis-2-trans-enoyl-CoA isomerase | Octadecenoyl-CoA (n-C18:1CoA) <-> Trans-Octadec-2-enoyl-CoA | cytosol | 5.3.3.8 | WP_084841903.1 | -
ECOAH8: 3-hydroxyacyl-CoA dehydratase (3-hydroxyoctadecanoyl-CoA) | (S)-3-Hydroxyoctadecanoyl-CoA <-> H2O + Trans-Octadec-2-enoyl-CoA | cytosol | 4.2.1.134 | WP_084841903.1 | -
HACD5: 3-hydroxyacyl-CoA dehydrogenase (3-oxododecanoyl-CoA) | 3-Oxododecanoyl-CoA + H+ + NADH <-> (S)-3-Hydroxydodecanoyl-CoA + NAD+ | cytosol | 1.1.1.35 | WP_084839824.1 or WP_084841605.1 | -
HACD8: 3-hydroxyacyl-CoA dehydrogenase (3-oxooctadecanoyl-CoA), peroxisomal | 3-Oxooctadecanoyl-CoA + H+ + NADH <-> (S)-3-Hydroxyoctadecanoyl-CoA + NAD+ | cytosol | 1.1.1.35 | WP_084839824.1 | -

Genes: WP_084840755.1, WP_084841604.1, WP_084841542.1, WP_084841544.1, WP_084840897.1, WP_084840928.1, WP_084841543.1, WP_084842265.1, WP_084842264.1, WP_084839959.1, WP_084841255.1, WP_084839995.1, WP_084840628.1, WP_084842221.1, WP_084842266.1, WP_013069791.1, WP_084841903.1, WP_084842234.1, WP_084839824.1, WP_084841605.1, WP_084840796.1, WP_084843053.1, WP_084840113.1, WP_084841268.1, WP_084839677.1